CARTPT
Organism: Homo sapiens

Predicted complexes listed under this subunit:
1. CFAP97D1, S100A2, CARTPT [hu.MAP3]